MapMan bin: Cytoskeleton organisation > microfilament network > actin filament protein
Species: Trifolium pratense
Database: MapMan bin assignment (PLAZA 5.0)
Identifier: 20.2.1
Parent bin: Cytoskeleton organisation > microfilament network

Genes assigned to this bin (8):
TPR.G1348, TPR.G18204, TPR.G18711, TPR.G18965, TPR.G25239, TPR.G32350, TPR.G34313, TPR.G5611
